Sulfur metabolism in Neomegalonema perideroedes DSM 15528
Subsystem of EMBL GEMs Neomegalonema perideroedes DSM 15528, a genome-scale metabolic model of Neomegalonema perideroedes DSM 15528. It holds 4 reactions and 3 genes.
The model file names no subsystems; reactions are grouped by the subsystem or pathway that their identifiers have in BiGG, VMH, KEGG or MetaCyc, so a group may be only a fragment of its pathway.

reaction | equation | compartment | EC | gene rule | PMID
Adenosine 5'-phosphosulfate reductase; | Adenosine 5'-phosphosulfate + Reduced thioredoxin => AMP + 2 H+ + Sulfite + Oxidized thioredoxin | cytosol | 1.8.4.10 | WP_018631607.1 | -
Sulfite reductase (NADPH2) | 5 H+ + 3 Nicotinamide adenine dinucleotide phosphate - reduced + Sulfite => 3 H2O + Hydrogen sulfide + 3 Nicotinamide adenine dinucleotide phosphate | cytosol | 1.8.1.2 | - | -
FMNH2 dependent monooxygenase | Reduced FMN + O2 + Taurine => Aminoacetaldehyde + FMN + H+ + H2O + Sulfite | cytosol | - | WP_018633856.1 | -
Aminoacetaldehyde oxidation | Aminoacetaldehyde + H2O + Nicotinamide adenine dinucleotide => Glycine + 2 H+ + Nicotinamide adenine dinucleotide - reduced | cytosol | - | WP_018633284.1 | -

Genes: WP_018633284.1, WP_018631607.1, WP_018633856.1